Cholesterol metabolism with Bloch and Kandutsch-Russell pathways
Mus musculus pathway, WikiPathways WP4718
This pathway was inferred from Mus musculus pathway [WP4346_106325.gpml] with a 94.0% conversion rate.
Classified as: lipid signaling pathway; cholesterol metabolic pathway; cholesterol biosynthetic pathway

This pathway is inspired by the Lipidmaps>Sterol lipids expended pathway display and extended with Scheme 1 from Acimovic et al 2013. Literature suggests that cholesterol synthesis preferentially starts with the Bloch pathway, however there is a shift to the Kandutsch-Russell part via lathosterol (Bae et al, 1997).

Dashed lines indicate that multiple steps are involved to create the final product. Several regulatory effects concerning the metabolites of cholesterol have been indicated as well. The content from the Bloch and Kandutsch-Russel pathways have been checked against literature, and differences compared to the original LipidMaps pathway have been coloured turquoise.

Interactions:
- Acetyl-CoA is converted to Acetoacetyl-CoA (catalysed by Acat2)
- Acetoacetyl-CoA is converted to HMG-CoA (catalysed by (Hmgcs1, Hmgcs2))
- HMG-CoA is converted to Mevalonic acid (catalysed by Hmgcr)
- Mevalonic acid is converted to Mevalonate-5-P (catalysed by Mvk)
- Mevalonate-5-P is converted to Mevalonate-5-PP (catalysed by Pmvk)
- Mevalonate-5-PP is converted to Isopentenyl-PP (catalysed by Mvd)
- Isopentenyl-PP is converted to Dimethylallyl-PP (catalysed by (Idi1, Idi2))
- Dimethylallyl-PP is converted to Geranyl-PP (catalysed by (Ggps1, Fdps))
- Geranyl-PP is converted to Farnesyl-PP (catalysed by (Ggps1, Fdps))
- Farnesyl-PP is converted to PreSqualene (catalysed by Fdft1)
- PreSqualene is converted to Squalene (catalysed by Fdft1)
- Squalene is converted to Squalene-2,3-epoxide (catalysed by Sqle)
- Squalene-2,3-epoxide is converted to Diepoxy-squalene (catalysed by Sqle)
- Squalene-2,3-epoxide leads to Lanosterol (catalysed by Lss)
- Diepoxy-squalene leads to 24,25-epoxycholesterol (dashed line)
- Lanosterol leads to 24,25-dihydrolanosterol (catalysed by Dhcr24; 9291139 has been found for Rat, not Mouse; PMID 23558541, 9291139)
- Lanosterol leads to FF-MAS (catalysed by Cyp51; PMID 23558541)
- Lanosterol leads to 32-hydroxylanosterol (catalysed by Cyp51)
- 24,25-dihydrolanosterol leads to dihydro-FF-MAS (catalysed by Cyp51; PMID 23558541)
- 24,25-dihydrolanosterol leads to 4,4-dimethylcholest-8-enol (catalysed by (Tm7sf2, Cyp51); dashed line)
- dihydro-FF-MAS leads to dihydro-T-MAS (catalysed by (Tm7sf2, Lbr); PMID 23558541)
- dihydro-T-MAS leads to 4-methyl-4-carboxy zymostenone (catalysed by Msmo1; PMID 23558541)
- 4-methyl-4-carboxy zymostenone leads to 4-methyl zymostenone (catalysed by Nsdhl; PMID 23558541)
- 4-methyl zymostenone leads to 4-methyl zymostenol (catalysed by Hsd17b7; PMID 23558541)
- 4-methyl zymostenol leads to Zymostenol (dashed line; multi-step process; PMID 23558541)
- Zymostenol leads to Lathosterol (catalysed by Ebp; PMID 23558541)
- Lathosterol leads to 7-dehdrocholesterol (catalysed by Sc5d; PMID 23558541)
- 7-dehdrocholesterol leads to Cholesterol (catalysed by Dhcr7; PMID 23558541)
- Cholesterol inhibits Dhcr24 (dashed line)
- Cholesterol leads to 25-hydroxycholesterol (catalysed by Ch25h)
- Cholesterol leads to 7alpha-hydroxycholesterol
- Cholesterol leads to Cholestenone
- Cholesterol leads to 4beta-hydroxycholesterol
- Cholesterol leads to 27-hydroxycholesterol (catalysed by Cyp27a1)
- Cholesterol leads to 24S-hydroxycholesterol (catalysed by Cyp46a1)
- Cholesterol + Acyl-CoA leads to (CE(16:1), Cholesteryl esters (CE), CE(18:1)) (catalysed by (Soat1, Soat2))
- 25-hydroxycholesterol inhibits Srebf2
- 25-hydroxycholesterol inhibits Srebf1
- 25-hydroxycholesterol stimulates (Nr1h3, Nr1h2)
- Srebf2 stimulates Acat2
- Srebf2 stimulates (Hmgcs1, Hmgcs2)
- Srebf1 stimulates (Abca1, Abcg1)
- Srebf1 stimulates Mylip
- Srebf1 stimulates (Fasn, Acsl1, Acsl3, Acsl4, Elovl2, Elovl3, Elovl4, Elovl5, Fads1, Fads2, Scd4, Scd2, Acot1) + [Fatty acid biosynthesis]
- (Fasn, Acsl1, Acsl3, Acsl4, Elovl2, Elovl3, Elovl4, Elovl5, Fads1, Fads2, Scd4, Scd2, Acot1) leads to others (9Z-palmitoleic acid, Oleic acid)
- others (9Z-palmitoleic acid, Oleic acid) leads to (CE(16:1), Cholesteryl esters (CE), CE(18:1))
- 7alpha-hydroxycholesterol leads to 7-oxocholesterol
- 4,4-dimethylcholest-8-enol leads to 4-alpha-methylcholest-8-enol (catalysed by (Nsdhl, Msmo1, Hsd17b7); dashed line)
- 4-alpha-methylcholest-8-enol leads to 4-alpha-methyl-cholest-8-enone (catalysed by Msmo1, Hsd17b7; dashed line)
- 4-alpha-methyl-cholest-8-enone leads to Zymostenol (catalysed by Nsdhl; dashed line; Multiple steps involved)
- FF-MAS is converted to dihydro-FF-MAS (catalysed by Dhcr24; PMID 23558541)
- FF-MAS leads to T-MAS (catalysed by (Tm7sf2, Lbr); PMID 23558541)
- T-MAS is converted to dihydro-T-MAS (catalysed by Dhcr24; PMID 23558541)
- T-MAS leads to 4-methyl-4-carboxy zymosterone (catalysed by Msmo1; PMID 23558541)
- 4-methyl-4-carboxy zymosterone is converted to 4-methyl-4-carboxy zymostenone (catalysed by Dhcr24; PMID 23558541)
- 4-methyl-4-carboxy zymosterone leads to 4-methyl zymosterone (catalysed by Nsdhl; PMID 23558541)
- 4-methyl zymosterone is converted to 4-methyl zymostenone (catalysed by Dhcr24; PMID 23558541)
- 4-methyl zymosterone leads to 4-methyl zymosterol (catalysed by Hsd17b7; PMID 23558541)
- 4-methyl zymosterol is converted to 4-methyl zymostenol (catalysed by Dhcr24; PMID 23558541)
- 4-methyl zymosterol leads to Zymosterol (catalysed by (Msmo1, Nsdhl, Hsd17b7); dashed line; multi-step process; PMID 23558541)
- Zymosterol is converted to Zymostenol (catalysed by Dhcr24; PMID 23558541)
- Zymosterol leads to Cholestadienol (catalysed by Ebp)
- Cholestadienol is converted to Lathosterol (catalysed by Dhcr24; PMID 23558541)
- Cholestadienol leads to 7-dehydodesmosterol (catalysed by Sc5d)
- 7-dehydodesmosterol is converted to 7-dehdrocholesterol (catalysed by Dhcr24; PMID 23558541)
- 7-dehydodesmosterol leads to Desmosterol (catalysed by Dhcr7)
- Desmosterol inhibits Srebf2
- Desmosterol inhibits Srebf1
- Desmosterol stimulates Nr1h3 (Desmosterol significantly increases protein levels of Nr1h3 (see ref. for more details); PMID 22156476)
- Desmosterol stimulates (Nr1h3, Nr1h2)
- Desmosterol leads to Cholesterol (catalysed by Dhcr24; PMID 23558541)
- Nr1h3 stimulates Srebf1 (From the LipidMaps drawing, it is unclear if only Nr1h3 influences Srebf1, or the group Nr1h2/3 does this.)
- 32-hydroxylanosterol leads to 4,4-dimethylcholesta- 5,8,24-trienol (catalysed by Cyp51; dashed line)
- 4,4-dimethylcholesta- 5,8,24-trienol leads to 14-demethyl-lanosterol (catalysed by (Tm7sf2, Cyp51); dashed line)
- 14-demethyl-lanosterol leads to Zymosterol (catalysed by (Nsdhl, Msmo1, Hsd17b7); dashed line)

Genes and proteins (49): Srebf1, Abca1, Ch25h, Hmgcr, Nr1h3, Soat1, Fasn, Dhcr7, Dhcr24, Sc5d, Ebp, Nsdhl, Cyp51, Tm7sf2, Msmo1, Hsd17b7, Cyp46a1, Cyp27a1, Soat2, Acat2, Hmgcs1, Hmgcs2, Mvk, Pmvk, Mvd, Sqle, Idi1, Idi2, Fdft1, Ggps1, Fdps, Lss, Nr1h2, Abcg1, Mylip, Srebf2, Acsl1, Acsl3, Acsl4, Elovl2, Elovl3, Elovl4, Elovl5, Fads1, Fads2, Scd4, Scd2, Acot1, Lbr

Metabolites: 9Z-palmitoleic acid (PubChem-compound 445638), 7alpha-hydroxycholesterol (LIPID MAPS LMST01010013), Acetyl-CoA (LIPID MAPS LMFA07050281), CE(16:1) (Wikidata Q412366), Acetoacetyl-CoA (LIPID MAPS LMFA07050030), HMG-CoA (LIPID MAPS LMFA07050116), Mevalonic acid (LIPID MAPS LMFA01050352), Mevalonate-5-P (LIPID MAPS LMFA01050415), Mevalonate-5-PP (LIPID MAPS LMFA01050416), Isopentenyl-PP (LIPID MAPS LMPR01010008), Dimethylallyl-PP (LIPID MAPS LMPR01010001), Geranyl-PP (LIPID MAPS LMPR0102010001), Farnesyl-PP (LIPID MAPS LMPR0103010002), Squalene (LIPID MAPS LMPR0106010002), Squalene-2,3-epoxide (LIPID MAPS LMPR0106010010), Diepoxy-squalene (LIPID MAPS LMPR0106010038), Lanosterol (LIPID MAPS LMST01010017), 24,25-epoxycholesterol (LIPID MAPS LMST01010012), 24,25-dihydrolanosterol (LIPID MAPS LMST01010087), 32-hydroxylanosterol (LIPID MAPS LMST01010124), 4,4-dimethylcholesta- 5,8,24-trienol (LIPID MAPS LMST01010149), 4,4-dimethylcholest-8-enol (LIPID MAPS LMST01010225), 14-demethyl-lanosterol (LIPID MAPS LMST01010176), 4-alpha-methylcholest-8-enol (LIPID MAPS LMST01010197), Zymosterol (LIPID MAPS LMST01010066), 4-alpha-methyl-cholest-8-enone (LIPID MAPS LMST01010236), Zymostenol (LIPID MAPS LMST01010096), Lathosterol (LIPID MAPS LMST01010089), 7-dehdrocholesterol (LIPID MAPS LMST01010069), Cholestadienol (LIPID MAPS LMST01010206), 7-dehydodesmosterol (LIPID MAPS LMST01010121), Desmosterol (LIPID MAPS LMST01010016), Cholesterol (LIPID MAPS LMST01010001), 7-oxocholesterol (LIPID MAPS LMST01010049), Cholestenone (LIPID MAPS LMST01010015), 4beta-hydroxycholesterol (LIPID MAPS LMST01010014), 24S-hydroxycholesterol (LIPID MAPS LMST01010019), 25-hydroxycholesterol (LIPID MAPS LMST01010018), 27-hydroxycholesterol (LIPID MAPS LMST01010057), Cholesteryl esters (CE) (CHEBI:17002), Acyl-CoA (LIPID MAPS LMFA07050000), PreSqualene (Wikidata Q27088444), CE(18:1) (Wikidata Q27116670), Oleic acid (Wikidata Q207688), 4-methyl zymostenol (PubChem-compound 22212495), 4-methyl zymostenone, 4-methyl-4-carboxy zymostenone, dihydro-FF-MAS, dihydro-T-MAS, 4-methyl zymosterol, 4-methyl zymosterone, 4-methyl-4-carboxy zymosterone, FF-MAS (CAS 64284-64-6), T-MAS

Linked pathways: Bloch Pathway; Kandutsch- Russell Pathway; Fatty acid biosynthesis
Diagram labels: LXRalpha/beta; Sterol biosynthesis; Sterol efflux; LDLR degradation
Notes on components:
- 9Z-palmitoleic acid: Assuming this is omega 7-type
- CE(16:1): Assuming this is omega-7 type
- Cholestadienol: aka 24-dehydrolathosterol
- PreSqualene: Annotated while assuming this compound is actually presqualene-diphosphate
- CE(18:1): Assuming this is omega-7 type
- Oleic acid: Aka C18:1 (omega 9)
- 4-methyl zymostenone: C12CC[C@@]3([H])C(C)[C](=O)CC[C@]3(C)C=1CC[C@]1(C)[C@@]([H])([C@@](C)([H])CC/CC(\C)/C)CC[C]21H
- 4-methyl-4-carboxy zymostenone: C12CC[C@@]3([H])C(C)(COOH)[C@@H](O)CC[C@]3(C)C=1CC[C@]1(C)[C@@]([H])([C@@](C)([H])CC/CC(\C)/C)CC[C]21H
- dihydro-FF-MAS: C12CC[C@@]3([H])C(C)(C)[C@@H](O)CC[C@]3(C)C=1CC[C@]1(C)[C@@]([H])([C@@](C)([H])CC/CC(\C)/C)CC=[C@@]21C
- dihydro-T-MAS: C12CC[C@@]3([H])C(C)(C)[C@@H](O)CC[C@]3(C)C=1CC[C@]1(C)[C@@]([H])([C@@](C)([H])CC/CC(\C)/C)CC[C]21H
- 4-methyl zymosterol: C12CC[C@@]3([H])C(C)[C@@H](O)CC[C@]3(C)C=1CC[C@]1(C)[C@@]([H])([C@@](C)([H])CC/C=C(\C)/C)CC[C]21H
- 4-methyl zymosterone: C12CC[C@@]3([H])C(C)[C](=O)CC[C@]3(C)C=1CC[C@]1(C)[C@@]([H])([C@@](C)([H])CC/C=C(\C)/C)CC[C]21H
- 4-methyl-4-carboxy zymosterone: C12CC[C@@]3([H])C(C)(COOH)[C@@H](O)CC[C@]3(C)C=1CC[C@]1(C)[C@@]([H])([C@@](C)([H])CC/C=C(\C)/C)CC[C]21H
- FF-MAS: aka 14-demethyl-14-dehydrolanosterol
- FF-MAS: C12CC[C@@]3([H])C(C)(C)[C@@H](O)CC[C@]3(C)C=1CC[C@]1(C)[C@@]([H])([C@@](C)([H])CC/C=C(\C)/C)CC=[C@@]21C SMILES
- T-MAS: C12CC[C@@]3([H])C(C)(C)[C@@H](O)CC[C@]3(C)C=1CC[C@]1(C)[C@@]([H])([C@@](C)([H])CC/C=C(\C)/C)CC[C]21H SMILES
References:
- Bae SH et al. (1997) Cholesterol biosynthesis from lanosterol: development of a novel assay method and characterization of rat liver microsomal lanosterol delta 24-reductase. Biochem J. PMID 9291139
- Ačimovič J et al. (2013) Steroidal triterpenes of cholesterol synthesis. Molecules. PMID 23558541
- Dennis EA et al. (2010) A mouse macrophage lipidome. J Biol Chem. PMID 20923771
- Bogan RL et al. (2012) Liver x receptor modulation of gene expression leading to proluteolytic effects in primate luteal cells. Biol Reprod. PMID 22156476